Hydrogen sulfide biosynthesis in Mycobacterium parascrofulaceum ATCC BAA-614

Class: Sulfur metabolism. Proteins placed by automatic annotation (unreviewed entries).

Sub-pathway: sulfite from sulfate
Step 1 of 3: sulfate adenylyltransferase (EC 2.7.7.4). Genes: cysD (HMPREF0591_5227, D5PGD3)
  sulfate + ATP + H(+) = adenosine 5'-phosphosulfate + diphosphate [RHEA:18133]
Step 1 of 3: sulfate adenylyltransferase (EC 2.7.7.4); adenylyl-sulfate kinase (EC 2.7.1.25). Genes: cysC (HMPREF0591_5228, D5PGD4)
  sulfate + ATP + H(+) = adenosine 5'-phosphosulfate + diphosphate [RHEA:18133]
  adenosine 5'-phosphosulfate + ATP = 3'-phosphoadenylyl sulfate + ADP + H(+) [RHEA:24152]
Step 2 of 3: adenylyl-sulfate kinase (EC 2.7.1.25). Genes: cysC (HMPREF0591_5118, D5PG24)
  adenosine 5'-phosphosulfate + ATP = 3'-phosphoadenylyl sulfate + ADP + H(+) [RHEA:24152]
